Pathway: D-Amino acid metabolism - Chryseobacterium lactis
KEGG pathway clac00470
Organism: Chryseobacterium lactis (Prokaryotes > Bacteria > Bacteroidota > Chryseobacterium)
Genes are placed on KEGG's reference pathway by orthology. The organism may not use every step.
Class: Metabolism > Metabolism of other amino acids

Hydroxyproline degradation, trans-4-hydroxy-L-proline => 2-oxoglutarate (module M00948, partly present):
Step 1: Hydroxyproline <=> cis-4-Hydroxy-D-proline (R03296, EC 5.1.1.8). Catalysed by 4-hydroxyproline epimerase: EG342_18090.
Step 2: cis-4-Hydroxy-D-proline => 1-Pyrroline-4-hydroxy-2-carboxylate. Reaction R11428. No gene is listed for this step.
Step 3: 1-Pyrroline-4-hydroxy-2-carboxylate => 2,5-Dioxopentanoate. 1-Pyrroline-4-hydroxy-2-carboxylate + H2O <=> 2,5-Dioxopentanoate + Ammonia (R02280, EC 3.5.4.22). Catalysed by 1-pyrroline-4-hydroxy-2-carboxylate deaminase: EG342_18080.
Step 4: 2,5-Dioxopentanoate => 2-Oxoglutarate. 2,5-Dioxopentanoate + NADP+ + H2O <=> 2-Oxoglutarate + NADPH + H+ (R00264, EC 1.2.1.26). Catalysed by 2,5-dioxopentanoate dehydrogenase: EG342_18085.

Further reactions:
- L-Alanine <=> D-Alanine (R00401, EC 5.1.1.1). Catalysed by Alr-MurF fusion protein: EG342_05420.
- D-Alanine => D-Alanyl-D-alanine. ATP + 2 D-Alanine <=> ADP + Orthophosphate + D-Alanyl-D-alanine (R01150, EC 6.3.2.4). Catalysed by D-alanine-D-alanine ligase: EG342_09245.
- D-Glutamine => D-Glutamate. D-Glutamine + H2O <=> D-Glutamate + Ammonia (R01579, EC 3.5.1.2). Catalysed by glutaminase: glsA (EG342_23185).
- D-Glutamate => UDP-N-acetylmuramoyl-L-alanyl-D-glutamate. ATP + UDP-N-acetylmuramoyl-L-alanine + D-Glutamate <=> ADP + Orthophosphate + UDP-N-acetylmuramoyl-L-alanyl-D-glutamate (R02783, EC 6.3.2.9). Catalysed by UDP-N-acetylmuramoylalanine--D-glutamate ligase: murD (EG342_04935).
- L-Glutamate <=> D-Glutamate (R00260, EC 5.1.1.3). Catalysed by glutamate racemase: EG342_09275.
- D-Phenylalanine => Phenylpyruvate. D-Phenylalanine + H2O + Quinone <=> Phenylpyruvate + Ammonia + Hydroquinone (R01374, EC 1.4.5.1). Catalysed by D-amino-acid dehydrogenase: EG342_18095.
- LL-2,6-Diaminoheptanedioate <=> meso-2,6-Diaminoheptanedioate (R02735, EC 5.1.1.7). Catalysed by diaminopimelate epimerase: EG342_14730.
- meso-2,6-Diaminoheptanedioate => L-Lysine. meso-2,6-Diaminoheptanedioate <=> L-Lysine + CO2 (R00451, EC 4.1.1.20). Catalysed by diaminopimelate decarboxylase: lysA (EG342_04340).
